PpGpp biosynthesis in Gordonia hirsuta DSM 44140 = NBRC 16056

Class: Purine metabolism. Proteins placed by automatic annotation (unreviewed entries).

Sub-pathway: ppGpp from GTP
Step 1 of 2: GTP diphosphokinase (EC 2.7.6.5). Genes: relA (GOHSU_18_01090, L7L8U4)
  GTP + ATP = guanosine 3'-diphosphate 5'-triphosphate + AMP [RHEA:22088]
